Selenocysteinyl-tRNA(Sec) biosynthesis in Peptacetobacter hominis

Class: Aminoacyl-tRNA biosynthesis. Proteins placed by automatic annotation (unreviewed entries).

Sub-pathway: L-seryl-tRNA(Sec) from L-serine and tRNA(Sec)
Step 1 of 1: serine--tRNA ligase (EC 6.1.1.11). Genes: serS (EXD82_09865, A0A544QSY8)
  tRNA(Sec) + L-serine + ATP = L-seryl-tRNA(Sec) + AMP + diphosphate + H(+) [RHEA:42580]
  tRNA(Ser) + L-serine + ATP = L-seryl-tRNA(Ser) + AMP + diphosphate + H(+) [RHEA:12292]

Sub-pathway: selenocysteinyl-tRNA(Sec) from L-seryl-tRNA(Sec) (bacterial route)
Step 1 of 1: L-seryl-tRNA(Sec) selenium transferase (EC 2.9.1.1). Genes: selA (EXD82_00300, A0A544QY90)
  L-seryl-tRNA(Sec) + selenophosphate + H(+) = L-selenocysteinyl-tRNA(Sec) + phosphate [RHEA:22728]
